EMBL GEMs Moraxella nonliquefaciens CCUG 348: Membrane Lipid Metabolism
Organism: Moraxella nonliquefaciens CCUG 348
53 reactions and 16 genes.
The model file names no subsystems; reactions are grouped by the subsystem or pathway that their identifiers have in BiGG, VMH, KEGG or MetaCyc, so a group may be only a fragment of its pathway.

- Butanoyl-CoA + Flavin adenine dinucleotide oxidized <-> Crotonoyl-CoA + Flavin adenine dinucleotide reduced in the cytosol. Acyl-CoA dehydrogenase (butanoyl-CoA) (EC 1.3.99.3), encoded by I6G26_RS03195.
- (S)-3-Hydroxybutanoyl-CoA <-> Crotonoyl-CoA + H2O in the cytosol. 3-hydroxyacyl-CoA dehydratase (3-hydroxybutanoyl-CoA) (EC 4.2.1.55), encoded by fadB.
- Flavin adenine dinucleotide oxidized + Hexanoyl-CoA (n-C6:0CoA) <-> Flavin adenine dinucleotide reduced + Trans-Hex-2-enoyl-CoA in the cytosol. Acyl-CoA dehydrogenase (hexanoyl-CoA) (EC 1.3.99.3), encoded by I6G26_RS03195.
- (S)-3-Hydroxyhexanoyl-CoA <-> H2O + Trans-Hex-2-enoyl-CoA in the cytosol. 3-hydroxyacyl-CoA dehydratase (3-hydroxyhexanoyl-CoA) (EC 4.2.1.74), encoded by fadB.
- Flavin adenine dinucleotide oxidized + Octanoyl-CoA (n-C8:0CoA) <-> Flavin adenine dinucleotide reduced + Trans-Oct-2-enoyl-CoA in the cytosol. Acyl-CoA dehydrogenase (octanoyl-CoA) (EC 1.3.99.3), encoded by I6G26_RS03195.
- (S)-3-Hydroxyoctanoyl-CoA <-> H2O + Trans-Oct-2-enoyl-CoA in the cytosol. 3-hydroxyacyl-CoA dehydratase (3-hydroxyoctanoyl-CoA) (EC 4.2.1.74), encoded by fadB.
- Dodecanoyl-CoA (n-C12:0CoA) + Flavin adenine dinucleotide oxidized -> Trans-Dodec-2-enoyl-CoA + Flavin adenine dinucleotide reduced in the cytosol. Acyl-CoA dehydrogenase (dodecanoyl-CoA) (EC 1.3.99.3), encoded by I6G26_RS03195.
- (S)-3-Hydroxydodecanoyl-CoA <-> Trans-Dodec-2-enoyl-CoA + H2O in the cytosol. 3-hydroxyacyl-CoA dehydratase (3-hydroxydodecanoyl-CoA) (EC 4.2.1.74), encoded by fadB.
- Flavin adenine dinucleotide oxidized + Tetradecanoyl-CoA (n-C14:0CoA) <-> Flavin adenine dinucleotide reduced + Trans-Tetradec-2-enoyl-CoA in the cytosol. Acyl-CoA dehydrogenase (tetradecanoyl-CoA) (EC 1.3.99.3), encoded by I6G26_RS03195.
- Tetradecenoyl-CoA (n-C14:1CoA) <-> Trans-Tetradec-2-enoyl-CoA in the cytosol. 3-cis-2-trans-enoyl-CoA isomerase (EC 5.3.3.8), encoded by fadB or WP_082995428.1.
- (S)-3-Hydroxytetradecanoyl-CoA <-> H2O + Trans-Tetradec-2-enoyl-CoA in the cytosol. 3-hydroxyacyl-CoA dehydratase (3-hydroxytetradecanoyl-CoA) (EC 4.2.1.74), encoded by fadB.
- Flavin adenine dinucleotide oxidized + Stearoyl-CoA (n-C18:0CoA) <-> Flavin adenine dinucleotide reduced + Trans-Octadec-2-enoyl-CoA in the cytosol. Acyl-CoA dehydrogenase (octadecanoyl-CoA), encoded by I6G26_RS03195.
- Octadecenoyl-CoA (n-C18:1CoA) <-> Trans-Octadec-2-enoyl-CoA in the cytosol. 3-cis-2-trans-enoyl-CoA isomerase (EC 5.3.3.8), encoded by fadB or WP_082995428.1.
- (S)-3-Hydroxyoctadecanoyl-CoA <-> H2O + Trans-Octadec-2-enoyl-CoA in the cytosol. 3-hydroxyacyl-CoA dehydratase (3-hydroxyoctadecanoyl-CoA) (EC 4.2.1.134), encoded by fadB.
- Hexadecenoyl-CoA (n-C16:1CoA) <-> Trans-Hexadec-2-enoyl-CoA in the cytosol. 3-cis-2-trans-enoyl-CoA isomerase (EC 5.3.3.8), encoded by fadB or WP_082995428.1.
- Flavin adenine dinucleotide oxidized + Palmitoyl-CoA (n-C16:0CoA) <-> Flavin adenine dinucleotide reduced + Trans-Hexadec-2-enoyl-CoA in the cytosol. Acyl-CoA dehydrogenase (hexadecanoyl-CoA) (EC 1.3.99.3), encoded by I6G26_RS03195.
- (S)-3-Hydroxyhexadecanoyl-CoA <-> H2O + Trans-Hexadec-2-enoyl-CoA in the cytosol. 3-hydroxyacyl-CoA dehydratase (3-hydroxyhexadecanoyl-CoA) (EC 4.2.1.74), encoded by fadB.
- 2 Acetyl-CoA <-> Acetoacetyl-CoA + Coenzyme A in the cytosol. Acetyl-CoA C-acetyltransferase (EC 2.3.1.9), encoded by fadA or I6G26_RS06945.
- Acetoacetyl-CoA + H+ + Nicotinamide adenine dinucleotide - reduced <-> (S)-3-Hydroxybutanoyl-CoA + Nicotinamide adenine dinucleotide in the cytosol. 3-hydroxyacyl-CoA dehydrogenase (acetoacetyl-CoA) (EC 1.1.1.35), encoded by fadB.
- (S)-3-Hydroxybutanoyl-CoA + Nicotinamide adenine dinucleotide -> Acetoacetyl-CoA + H+ + Nicotinamide adenine dinucleotide - reduced in the cytosol. 3-hydroxyacyl-CoA dehydrogenase (acetoacetyl-CoA) (EC 1.1.1.35), encoded by fadB or WP_082995428.1.
- Acetoacetyl-CoA + Coenzyme A -> 2 Acetyl-CoA in the cytosol. 3-ketoacyl-CoA thiolase (EC 2.3.1.9), encoded by fadA or I6G26_RS06945.
- Acetyl-CoA + Butanoyl-CoA <-> 3-Oxohexanoyl-CoA + Coenzyme A in the cytosol. Acetyl-CoA C-acyltransferase (butanoyl-CoA) (r) (EC 2.3.1.9), encoded by fadA or I6G26_RS06945.
- 3-Oxohexanoyl-CoA + H+ + Nicotinamide adenine dinucleotide - reduced <-> (S)-3-Hydroxyhexanoyl-CoA + Nicotinamide adenine dinucleotide in the cytosol. 3-hydroxyacyl-CoA dehydrogenase (3-oxohexanoyl-CoA) (EC 1.1.1.35), encoded by fadB.
- (S)-3-Hydroxyhexanoyl-CoA + Nicotinamide adenine dinucleotide -> 3-Oxohexanoyl-CoA + H+ + Nicotinamide adenine dinucleotide - reduced in the cytosol. 3-hydroxyacyl-CoA dehydrogenase (3-oxohexanoyl-CoA) (EC 1.1.1.35), encoded by fadB or WP_082995428.1.
- Acetyl-CoA + Hexanoyl-CoA (n-C6:0CoA) <-> 3-Oxooctanoyl-CoA + Coenzyme A in the cytosol. Acetyl-CoA C-acyltransferase (hexanoyl-CoA) (r) (EC 2.3.1.9), encoded by fadA or I6G26_RS06945.
- 3-Oxooctanoyl-CoA + H+ + Nicotinamide adenine dinucleotide - reduced <-> (S)-3-Hydroxyoctanoyl-CoA + Nicotinamide adenine dinucleotide in the cytosol. 3-hydroxyacyl-CoA dehydrogenase (3-oxooctanoyl-CoA) (EC 1.1.1.35), encoded by fadB.
- (S)-3-Hydroxyoctanoyl-CoA + Nicotinamide adenine dinucleotide -> 3-Oxooctanoyl-CoA + H+ + Nicotinamide adenine dinucleotide - reduced in the cytosol. 3-hydroxyacyl-CoA dehydrogenase (3-oxooctanoyl-CoA) (EC 1.1.1.35), encoded by fadB or WP_082995428.1.
- Acetyl-CoA + Octanoyl-CoA (n-C8:0CoA) <-> 3-Oxodecanoyl-CoA + Coenzyme A in the cytosol. Acetyl-CoA C-acyltransferase (octanoyl-CoA) (r) (EC 2.3.1.9), encoded by fadA or I6G26_RS06945.
- 3-Oxodecanoyl-CoA + H+ + Nicotinamide adenine dinucleotide - reduced <-> (S)-3-Hydroxydecanoyl-CoA + Nicotinamide adenine dinucleotide in the cytosol. 3-hydroxyacyl-CoA dehydrogenase (3-oxodecanoyl-CoA) (EC 1.1.1.35), encoded by fadB.
- (S)-3-Hydroxydecanoyl-CoA <-> Trans-Dec-2-enoyl-CoA + H2O in the cytosol. 3-hydroxyacyl-CoA dehydratase (3-hydroxydecanoyl-CoA) (EC 4.2.1.74), encoded by fadB.
- Decanoyl-CoA (n-C10:0CoA) + Flavin adenine dinucleotide oxidized <-> Trans-Dec-2-enoyl-CoA + Flavin adenine dinucleotide reduced in the cytosol. Acyl-CoA dehydrogenase (decanoyl-CoA) (EC 1.3.99.3), encoded by I6G26_RS03195.
- (S)-3-Hydroxydecanoyl-CoA + Nicotinamide adenine dinucleotide -> 3-Oxodecanoyl-CoA + H+ + Nicotinamide adenine dinucleotide - reduced in the cytosol. 3-hydroxyacyl-CoA dehydrogenase (3-oxodecanoyl-CoA) (EC 1.1.1.35), encoded by fadB or WP_082995428.1.
- Acetyl-CoA + Dodecanoyl-CoA (n-C12:0CoA) <-> 3-Oxotetradecanoyl-CoA + Coenzyme A in the cytosol. Acetyl-CoA C-acyltransferase (dodecanoyl-CoA) (r) (EC 2.3.1.9), encoded by fadA or I6G26_RS06945.
- 3-Oxotetradecanoyl-CoA + H+ + Nicotinamide adenine dinucleotide - reduced <-> (S)-3-Hydroxytetradecanoyl-CoA + Nicotinamide adenine dinucleotide in the cytosol. 3-hydroxyacyl-CoA dehydrogenase (3-oxotetradecanoyl-CoA) (EC 1.1.1.35), encoded by fadB.
- (S)-3-Hydroxytetradecanoyl-CoA + Nicotinamide adenine dinucleotide -> 3-Oxotetradecanoyl-CoA + H+ + Nicotinamide adenine dinucleotide - reduced in the cytosol. 3-hydroxyacyl-CoA dehydrogenase (3-oxotetradecanoyl-CoA) (EC 1.1.1.35), encoded by fadB or WP_082995428.1.
- Acetyl-CoA + Tetradecanoyl-CoA (n-C14:0CoA) <-> 3-Oxohexadecanoyl-CoA + Coenzyme A in the cytosol. Acetyl-CoA C-acyltransferase (tetradecanoyl-CoA) (r) (EC 2.3.1.9), encoded by fadA or I6G26_RS06945.
- 3-Oxohexadecanoyl-CoA + H+ + Nicotinamide adenine dinucleotide - reduced <-> (S)-3-Hydroxyhexadecanoyl-CoA + Nicotinamide adenine dinucleotide in the cytosol. 3-hydroxyacyl-CoA dehydrogenase (3-oxohexadecanoyl-CoA) (EC 1.1.1.35), encoded by fadB.
- (S)-3-Hydroxyhexadecanoyl-CoA + Nicotinamide adenine dinucleotide -> 3-Oxohexadecanoyl-CoA + H+ + Nicotinamide adenine dinucleotide - reduced in the cytosol. 3-hydroxyacyl-CoA dehydrogenase (3-oxohexadecanoyl-CoA) (EC 1.1.1.35), encoded by fadB or WP_082995428.1.
- 3-Oxooctadecanoyl-CoA + Coenzyme A <-> Acetyl-CoA + Palmitoyl-CoA (n-C16:0CoA) in the cytosol. Acetyl-CoA acyltransferase (hexadecanoyl-CoA), (r), encoded by fadA or I6G26_RS06945.
- Acetyl-CoA + ATP + Bicarbonate -> ADP + H+ + Malonyl-CoA + Phosphate in the cytosol. Acetyl-CoA carboxylase (EC 6.4.1.2), encoded by accC and I6G26_RS00615 and accD and accB.
- Acyl carrier protein + Malonyl-CoA <-> Coenzyme A + Malonyl-[acyl-carrier protein] in the cytosol. Malonyl-CoA-ACP transacylase (EC 2.3.1.86), encoded by fabD or (acpP and fabD).
- Acetyl-ACP + H+ + Malonyl-[acyl-carrier protein] -> Acyl carrier protein + Acetoacetyl-ACP + CO2 in the cytosol. Beta-ketoacyl-ACP synthase (EC 2.3.1.86), encoded by fabF or I6G26_RS06355 or I6G26_RS02580.
- Acyl carrier protein + Acetyl-CoA <-> Acetyl-ACP + Coenzyme A in the cytosol. Acetyl-CoA ACP transacylase (EC 2.3.1.86), encoded by I6G26_RS06355 or I6G26_RS02580 or (acpP and I6G26_RS06355).
- Acetyl-CoA + H+ + Malonyl-[acyl-carrier protein] -> Acetoacetyl-ACP + CO2 + Coenzyme A in the cytosol. Beta-ketoacyl-ACP synthase (2) (EC 2.3.1.180), encoded by I6G26_RS06355.
- Dodecanoyl-ACP (n-C12:0ACP) + 2 H+ + Malonyl-[acyl-carrier protein] + Nicotinamide adenine dinucleotide phosphate - reduced -> (R)-3-Hydroxytetradecanoyl-[acyl-carrier protein] + Acyl carrier protein + CO2 + Nicotinamide adenine dinucleotide phosphate in the cytosol. 3-hydroxy-myristoyl-ACP synthesis, encoded by (fabG and fabF) or (fabG and I6G26_RS02580).
- H+ + Malonyl-[acyl-carrier protein] -> Acetyl-ACP + CO2 in the cytosol. Malonyl-ACP decarboxylase (EC 4.1.1.87), encoded by I6G26_RS02580.
- 3-Oxododecanoyl-CoA + Coenzyme A -> Acetyl-CoA + Decanoyl-CoA (n-C10:0CoA) in the cytosol. Acetyl-CoA C-acyltransferase (decanoyl-CoA) (r) (EC 2.3.1.9), encoded by fadA or I6G26_RS06945.
- H2O + 0.02 CDPdiacylglycerol (E coli) -> CMP + 2 H+ + 0.02 Phosphatidate (E.coli) in the cytosol. CDP-Diacylglycerol pyrophostatase (Ecoli), no gene assigned.
- CTP + H+ + 0.02 Phosphatidate (E.coli) <-> Diphosphate + 0.02 CDPdiacylglycerol (E coli) in the cytosol. CDP-Diacylglycerol synthetase (Ecoli), encoded by I6G26_RS03900.
- 3-Oxododecanoyl-CoA + H+ + Nicotinamide adenine dinucleotide - reduced <-> (S)-3-Hydroxydodecanoyl-CoA + Nicotinamide adenine dinucleotide in the cytosol. 3-hydroxyacyl-CoA dehydrogenase (3-oxododecanoyl-CoA) (EC 1.1.1.35), encoded by fadB.
- (S)-3-Hydroxydodecanoyl-CoA + Nicotinamide adenine dinucleotide -> 3-Oxododecanoyl-CoA + H+ + Nicotinamide adenine dinucleotide - reduced in the cytosol. 3-hydroxyacyl-CoA dehydrogenase (3-oxododecanoyl-CoA) (EC 1.1.1.35), encoded by fadB or WP_082995428.1.
- 3-Oxooctadecanoyl-CoA + H+ + Nicotinamide adenine dinucleotide - reduced <-> (S)-3-Hydroxyoctadecanoyl-CoA + Nicotinamide adenine dinucleotide in the cytosol. 3-hydroxyacyl-CoA dehydrogenase (3-oxooctadecanoyl-CoA), peroxisomal (EC 1.1.1.35), encoded by fadB.
- (S)-3-Hydroxyoctadecanoyl-CoA + Nicotinamide adenine dinucleotide -> 3-Oxooctadecanoyl-CoA + H+ + Nicotinamide adenine dinucleotide - reduced in the cytosol. 3-hydroxyacyl-CoA dehydrogenase (3-oxooctadecanoyl-CoA) (EC 1.1.1.35), encoded by fadB or WP_082995428.1.

Genes: fadA, I6G26_RS06945, accC, I6G26_RS00615, accD, accB, I6G26_RS03195, I6G26_RS06355, I6G26_RS02580, acpP, fadB, WP_082995428.1, I6G26_RS03900, fabF, fabG, fabD